One subsystem of EMBL GEMs Treponema pedis str T A4, a genome-scale metabolic model of Treponema pedis str T A4: 13 reactions and 8 genes.
The model file names no subsystems; reactions are grouped by the subsystem or pathway that their identifiers have in BiGG, VMH, KEGG or MetaCyc, so a group may be only a fragment of its pathway.

1. 3-deoxy-D-arabino-heptulosonate 7-phosphate synthetase, EC 2.5.1.54
   D-Erythrose 4-phosphate + H2O + Phosphoenolpyruvate => 2-Dehydro-3-deoxy-D-arabino-heptonate 7-phosphate + Phosphate  (cytosol)
   Genes: WP_020964329.1

2. 3-dehydroquinate synthase, EC 4.2.3.4
   2-Dehydro-3-deoxy-D-arabino-heptonate 7-phosphate => 3-Dehydroquinate + Phosphate  (cytosol)
   Genes: WP_020964287.1

3. 3-dehydroquinate dehydratase, irreversible, EC 4.2.1.10
   3-Dehydroquinate => 3-Dehydroshikimate + H2O  (cytosol)

4. Shikimate dehydrogenase, EC 1.1.1.282
   3-Dehydroshikimate + H+ + NADPH <=> NADP+ + Shikimate  (cytosol)
   Genes: WP_020965791.1

5. Shikimate kinase, EC 2.7.1.71
   ATP + Shikimate => ADP + H+ + Shikimate 5-phosphate  (cytosol)
   Genes: WP_020964870.1

6. 3-phosphoshikimate 1-carboxyvinyltransferase, EC 2.5.1.19
   Phosphoenolpyruvate + Shikimate 5-phosphate <=> 5-O-(1-Carboxyvinyl)-3-phosphoshikimate + Phosphate  (cytosol)
   Genes: WP_020965916.1

7. Chorismate synthase, EC 4.2.3.5
   5-O-(1-Carboxyvinyl)-3-phosphoshikimate => Chorismate + Phosphate  (cytosol)
   Genes: WP_020965763.1

8. Chorismate mutase, EC 5.4.99.5
   Chorismate => Prephenate  (cytosol)
   Genes: WP_020964063.1

9. Prephenate dehydrogenase, EC 1.3.1.12
   NAD+ + Prephenate => 3-(4-Hydroxyphenyl)pyruvate + CO2 + NADH  (cytosol)

10. Tyrosine transaminase, EC 2.6.1.1, 2.6.1.5, 2.6.1.57
   2-Oxoglutarate + L-Tyrosine <=> 3-(4-Hydroxyphenyl)pyruvate + L-Glutamate  (cytosol)

11. Indolepyruvate ferredoxin oxidoreductase
   CoA + Indolepyruvate + Ferredoxin (oxidized form 4:2) <=> CO2 + H+ + Ferredoxin (reduced form 4:2) + S-2-(indol-3-yl)acetyl-CoA  (cytosol)

12. Tryptophanase (L-tryptophan), EC 4.1.99.1
   H2O + L-Tryptophan <=> Indole + Ammonium + Pyruvate  (cytosol)
   Genes: WP_024465282.1

13. Tryptophan synthase (indole), EC 4.2.1.20
   Indole + L-Serine => H2O + L-Tryptophan  (cytosol)

Genes: WP_020964063.1, WP_020965763.1, WP_020964329.1, WP_020964287.1, WP_020965916.1, WP_020965791.1, WP_020964870.1, WP_024465282.1

Subsystem: Tyrosine, Tryptophan, and Phenylalanine Metabolism